Hydrogen sulfide biosynthesis in Methylosinus trichosporium OB3b

Class: Sulfur metabolism. Proteins placed by automatic annotation (unreviewed entries).

Sub-pathway: sulfite from sulfate
Step 1 of 3: sulfate adenylyltransferase (EC 2.7.7.4). Genes: cysD (CQW49_00350, A0A2D2CUZ3)
  sulfate + ATP + H(+) = adenosine 5'-phosphosulfate + diphosphate [RHEA:18133]
Step 1 of 3: sulfate adenylyltransferase (EC 2.7.7.4); adenylyl-sulfate kinase (EC 2.7.1.25). Genes: cysN (CQW49_00355, A0A2D2CV39), cysC (CQW49_18065, A0A2D2D3K1)
  sulfate + ATP + H(+) = adenosine 5'-phosphosulfate + diphosphate [RHEA:18133]
  adenosine 5'-phosphosulfate + ATP = 3'-phosphoadenylyl sulfate + ADP + H(+) [RHEA:24152]
